Glutathione biosynthesis in Bradyrhizobium jicamae

Class: Sulfur metabolism. Proteins placed by automatic annotation (unreviewed entries).

Sub-pathway: glutathione from L-cysteine and L-glutamate
Step 2 of 2: glutathione synthase (EC 6.3.2.3). Genes: gshB (CQ12_35740, A0A0R3KAU0)
  gamma-L-glutamyl-L-cysteine + glycine + ATP = glutathione + ADP + phosphate + H(+) [RHEA:13557]
